5-phospho-alpha-D-ribose 1-diphosphate biosynthesis in Lutispora thermophila DSM 19022

Class: Metabolic intermediate biosynthesis. Proteins placed by automatic annotation (unreviewed entries).

Sub-pathway: 5-phospho-alpha-D-ribose 1-diphosphate from D-ribose 5-phosphate (route I)
Step 1 of 1: ribose-phosphate diphosphokinase (EC 2.7.6.1). Genes: prs (SAMN02745176_02344, A0A1M6GEC5)
  D-ribose 5-phosphate + ATP = 5-phospho-alpha-D-ribose 1-diphosphate + AMP + H(+) [RHEA:15609]

Not placed at a step:
Member: phosphopentomutase (EC 5.4.2.7). Genes: deoB (SAMN02745176_01844, A0A1M6F6I6)
  2-deoxy-alpha-D-ribose 1-phosphate = 2-deoxy-D-ribose 5-phosphate [RHEA:27658]
  alpha-D-ribose 1-phosphate = D-ribose 5-phosphate [RHEA:18793]
